RNA processing > RNA surveillance > exosome complex > EXO9 core complex > component RRP4
Schrenkiella parvula, MapMan bin assignment (PLAZA 5.0)

Identifier: 16.4.1.1.7
Parent bin: RNA processing > RNA surveillance > exosome complex > EXO9 core complex

Genes assigned to this bin (1):
- Sp1g02360
